# RNA degradation - Mixta gaviniae
KEGG pathway pgz03018
Organism: Mixta gaviniae (Prokaryotes > Bacteria > Enterobacteria > Mixta)
The steps and any description are KEGG's general ones. This genome's genes are matched to them by orthology.
Class: Genetic Information Processing > Folding, sorting and degradation

## Genes
* C2E15_17050: RNA pyrophosphohydrolase [K08311; EC 3.6.1.-]
* C2E15_08275: ribonuclease E [K08300; EC 3.1.26.12]
* C2E15_20385: ATP-dependent RNA helicase RhlB [K03732; EC 5.6.2.7]
* C2E15_16830: phosphopyruvate hydratase [K01689; EC 4.2.1.11]
* pnp (C2E15_02780): polyribonucleotide nucleotidyltransferase [K00962; EC 2.7.7.8]
* C2E15_07035: ATP-dependent RNA helicase RhlE [K11927; EC 5.6.2.7]
* C2E15_18585: ribonuclease R [K12573; EC 3.1.13.1]
* C2E15_02790: DEAD/DEAH family ATP-dependent RNA helicase [K05592; EC 5.6.2.7]
* C2E15_20195: ATP-dependent DNA helicase RecQ [K03654; EC 5.6.2.4]
* rho (C2E15_20375): transcription termination factor Rho [K03628]
* pfkA (C2E15_20695): 6-phosphofructokinase [K00850; EC 2.7.1.11]
* C2E15_04050: molecular chaperone DnaK [K04043]
* groL (C2E15_18785): chaperonin GroEL [K04077; EC 5.6.1.7]
* C2E15_18625: RNA chaperone Hfq [K03666]
* C2E15_04610: polynucleotide adenylyltransferase [K00970; EC 2.7.7.19]
